NAD(+) biosynthesis in Fusobacterium hominis

Class: Cofactor biosynthesis. Proteins placed by automatic annotation (unreviewed entries).

Sub-pathway: nicotinate D-ribonucleotide from nicotinate
Step 1 of 1: nicotinate phosphoribosyltransferase (EC 6.3.4.21). Genes: H9Q81_04820 (A0A7G9GZA5)
  5-phospho-alpha-D-ribose 1-diphosphate + nicotinate + ATP + H2O = nicotinate beta-D-ribonucleotide + ADP + phosphate + diphosphate [RHEA:36163]

Sub-pathway: deamido-NAD(+) from nicotinate D-ribonucleotide
Step 1 of 1: nicotinate-nucleotide adenylyltransferase (EC 2.7.7.18). Genes: nadD (H9Q81_04295, A0A7G9GZ20)
  nicotinate beta-D-ribonucleotide + ATP + H(+) = deamido-NAD(+) + diphosphate [RHEA:22860]

Sub-pathway: NAD(+) from deamido-NAD(+) (ammonia route)
Step 1 of 1: NAD(+) synthase (EC 6.3.1.5). Genes: nadE (H9Q81_05920, A0A7G9GUP4)
  deamido-NAD(+) + NH4(+) + ATP = AMP + diphosphate + NAD(+) + H(+) [RHEA:21188]
